Response to cold temperature

Organism: Phyllostachys edulis
Source: Plant Reactome R-PED-8879007; GO: response to cold (GO:0009409)

Inferred computationally, by protein orthology, from the curated rice pathway; names of forms and residue numbers follow that pathway's proteins.

Parent pathway: Responses to stimuli: abiotic stimuli and stresses

Steps (the source gives no order; links and order are inferred where one step's product is used by another):

Reaction 1: expression of MYB15 homolog
Outputs: Homologues of MYB15 homolog
Takes place in: nucleoplasm
Where:
  Homologues of MYB15 homolog = any of PH01000445G0700, PH01002611G0010, PH01000066G1200, PH01000305G0990, PH01000068G1470, PH01000358G0390, PH01000392G0510, PH01007341G0010, PH01000161G0030, PH01000064G1730, PH01002987G0150, PH01003200G0140, PH01005192G0010, PH01000520G0240, PH01000713G0560, PH01002184G0220, PH01000415G0010, PH01002000G0040, PH01001229G0260, PH01000332G0140
Leads to: step 2

Reaction 2: expression of CBF1 homolog
Outputs: CBF1 homolog
Takes place in: nucleoplasm
Inhibited by: Homologues of MYB15 homolog
Where:
  CBF1 homolog = any of Homologues of CBF1 homolog, Homologues of DREB1G
  Homologues of CBF1 homolog = any of CBF1 homolog (PH01001392G0010), CBF1 homolog (PH01000023G1030), CBF1 homolog (PH01003772G0170), CBF1 homolog (PH01000668G0350), CBF1 homolog (PH01000343G0780)
  Homologues of DREB1G = any of DREB1G (PH01000131G1230), DREB1G (PH01000131G1240), DREB1G (PH01000304G0340), DREB1G (PH01000842G0220), DREB1G (PH01002169G0130), DREB1G (PH01001480G0410), DREB1G (PH01000017G0950), DREB1G (PH01001480G0400), DREB1G (PH01000131G1260)
Leads to: step 4

Reaction 3: expression of LOS2 homolog
Outputs: Homologues of LOS2 homolog
Takes place in: nucleoplasm
Where:
  Homologues of LOS2 homolog = any of LOS2 homolog (PH01002251G0250), LOS2 homolog (PH01005548G0110), LOS2 homolog (PH01001196G0200), LOS2 homolog (PH01001363G0080), LOS2 homolog (PH01004640G0020), LOS2 homolog (PH01000154G1090)
Leads to: step 4

Reaction 4: expression of ZAT10 homolog
Outputs: Homologues of ZAT10 homolog
Takes place in: nucleoplasm
Inhibited by: CBF1 homolog | Homologues of LOS2 homolog
Where:
  Homologues of ZAT10 homolog = any of PH01001535G0570, PH01000930G0570, PH01000185G0320, PH01001065G0460, PH01002187G0020, PH01197141G0010

Reaction 5: expression of HVA1 homolog
Outputs: HVA1 homolog (PH01000297G0030)
Takes place in: vacuolar lumen

Reaction 6: expression of FR6
Outputs: Homologues of FR6
Takes place in: nucleoplasm
Where:
  Homologues of FR6 = any of PH01000789G0720, PH01001806G0080

Participating genes (49): PH01000017G0950, PH01000023G1030, PH01000064G1730, PH01000066G1200, PH01000068G1470, PH01000131G1230, PH01000131G1240, PH01000131G1260, PH01000154G1090, PH01000161G0030, PH01000185G0320, PH01000297G0030, PH01000304G0340, PH01000305G0990, PH01000332G0140, PH01000343G0780, PH01000358G0390, PH01000392G0510, PH01000415G0010, PH01000445G0700, PH01000520G0240, PH01000668G0350, PH01000713G0560, PH01000789G0720, PH01000842G0220, PH01000930G0570, PH01001065G0460, PH01001196G0200, PH01001229G0260, PH01001363G0080, PH01001392G0010, PH01001480G0400, PH01001480G0410, PH01001535G0570, PH01001806G0080, PH01002000G0040, PH01002169G0130, PH01002184G0220, PH01002187G0020, PH01002251G0250, PH01002611G0010, PH01002987G0150, PH01003200G0140, PH01003772G0170, PH01004640G0020, PH01005192G0010, PH01005548G0110, PH01007341G0010, PH01197141G0010